Clusters of the STRING functional association network
Organism: Enterococcus faecium
Each line gives the genes, then the name.

AOM14771.1, AOM14977.1, AOM15329.1, AOM15330.1, AOM15331.1, AOM15332.1, AOM15333.1, AOM15334.1, AOM15335.1, AOM15336.1, xerC_6, AOM16530.1, AOM16531.1, AOM16954.1, AOM16955.1, xerC_5, AOM17118.1 -> Mixed, incl. Pfam phage integrase family, and protein-DNA covalent cross-linking
AOM14771.1, AOM14977.1, xerC_6, AOM16530.1, AOM16531.1 -> protein-DNA covalent cross-linking, and Pfam phage integrase family
AOM15329.1, AOM15330.1, AOM15331.1, AOM15332.1, AOM15333.1 -> Mixed, incl. IrrE N-terminal-like domain, and Phage integrase, N-terminal SAM-like domain
lysM_3, sdhC, AOM16249.1, AOM16250.1, AOM16251.1, AOM16252.1, AOM16253.1, AOM16254.1, AOM16255.1, AOM16256.1, xerC_2, AOM16258.1 -> Mixed, incl. IrrE N-terminal-like domain, and Cro/C1-type helix-turn-helix domain
AOM16252.1, AOM16253.1, AOM16254.1, AOM16255.1, AOM16256.1 -> Mixed, incl. IrrE N-terminal-like domain, and Lipid binding
lysM_3, sdhC, AOM16249.1, AOM16250.1, AOM16251.1 -> Mixed, incl. LysM domain, and Cro/C1-type helix-turn-helix domain
hsdR_2, AOM14781.1, HsdM, AOM14783.1, AOM14784.1 -> DNA restriction-modification system
tnpA, AOM14745.1, bin3_2, AOM14815.1, AOM14816.1, AOM14856.1, RepA, AOM14885.1, tnpA-2, AOM14934.1, AOM14935.1, AOM14976.1, bin3_2-2, tnp, AOM14999.1, AOM15021.1, AOM16438.1, AOM16439.1, AOM16440.1, AOM16441.1, AOM16442.1, AOM16714.1, hin, vanZ, AOM17119.1, AOM17120.1, AOM17121.1, AOM17122.1, AOM17123.1, AOM17124.1, AOM17125.1, AOM17126.1, AOM17127.1, AOM17128.1, AOM17129.1, AOM17130.1, AOM17131.1, AOM17132.1, AOM17133.1, AOM17134.1, aac(6') -> Mixed, incl. DNA strand exchange activity, and Transposase activity
tnpA, bin3_2, AOM14815.1, AOM14816.1, RepA, AOM14885.1, tnpA-2, AOM14934.1, AOM14935.1, AOM14976.1, bin3_2-2, tnp, AOM15021.1, AOM16438.1, AOM16439.1, AOM16440.1, AOM16441.1, AOM16442.1, AOM16714.1, hin, vanZ -> Mixed, incl. DNA strand exchange activity, and Transposase IS200-like
tnpA, bin3_2, RepA, AOM14885.1, tnpA-2, AOM14934.1, AOM14935.1, AOM14976.1, bin3_2-2, tnp, AOM15021.1, AOM16714.1, hin, vanZ -> DNA strand exchange activity, and Transposase IS200-like
tnpA, RepA, AOM14976.1, bin3_2-2, tnp, AOM15021.1, AOM16714.1, hin -> DNA strand exchange activity, and Transposase IS200-like
AOM16438.1, AOM16439.1, AOM16440.1, AOM16441.1, AOM16442.1 -> Mixed, incl. DDE transposase sub-family, and Resolvase, N terminal domain
AOM14856.1, AOM17119.1, AOM17120.1, AOM17121.1, AOM17122.1, AOM17123.1, AOM17124.1, AOM17125.1, AOM17126.1, AOM17127.1, AOM17128.1, AOM17129.1, AOM17130.1, AOM17131.1, AOM17132.1, AOM17133.1, AOM17134.1 -> Mostly uncharacterized, incl. Helix-turn-helix XRE-family like proteins, and Exodeoxyribonuclease V complex
AOM14856.1, AOM17123.1, AOM17124.1, AOM17125.1, AOM17126.1, AOM17127.1, AOM17128.1 -> Mixed, incl. Exodeoxyribonuclease V complex, and Replication initiator protein A (RepA) N-terminus
udk_2, AOM16823.1, RsuA, prfA, hemK, AOM17470.1, rimN, upp_1 -> Mixed, incl. UMP salvage, and RF-1 domain
AOM17129.1, AOM17130.1, AOM17131.1, AOM17132.1, AOM17133.1, AOM17134.1 -> Mixed, incl. Antitoxin Phd_YefM, type II toxin-antitoxin system, and Transposase activity
AOM14776.1, AOM14777.1, AOM14778.1, AOM14779.1, AOM14894.1, AOM14895.1, AOM14896.1, AOM14897.1, AOM14951.1, AOM14952.1, AOM14953.1, AOM14954.1, AOM14955.1, AOM14956.1, AOM14957.1, AOM14958.1, ssb, AOM14961.1, AOM14968.1, AOM16803.1, AOM16804.1, AOM16805.1 -> Mixed, incl. Single-stranded DNA binding, and Toxin-antitoxin complex
AOM14951.1, AOM14952.1, AOM14953.1, AOM14954.1, AOM14955.1, AOM14956.1, AOM14957.1, AOM14958.1, ssb, AOM14961.1 -> Mixed, incl. Single-stranded DNA binding, and DNA topoisomerase, type IA
AOM14956.1, AOM14957.1, AOM14958.1, ssb, AOM14961.1 -> Mixed, incl. Single-stranded DNA-binding protein, and Sequence-specific double-stranded DNA binding
AOM14894.1, AOM14895.1, AOM14896.1, AOM14897.1, AOM16803.1, AOM16804.1, AOM16805.1 -> Mixed, incl. Toxin YoeB, and Type II toxin-antitoxin system, antitoxin Phd/YefM
AOM14801.1, RepB2, relE, AOM14804.1, AOM14805.1, AOM14806.1, AOM14807.1, AOM14828.1, AOM14829.1, AOM14830.1, AOM14831.1 -> Mixed, incl. DDE transposase retroviral integrase sub-family, and AAA domain
relE, AOM14804.1, AOM14805.1, AOM14806.1, AOM14807.1 -> Mixed, incl. Regulation of growth, and DDE transposase retroviral integrase sub-family
AOM15356.1, AOM15357.1, AOM15358.1, AOM15359.1, AOM15360.1, AOM15361.1, AOM17575.1, AOM15362.1, AOM15363.1, AOM15364.1, AOM15365.1, AOM15366.1, AOM15367.1, AOM15368.1, AOM15369.1, AOM15370.1, AOM15371.1, AOM15372.1, AOM15373.1, AOM15374.1, AOM15375.1, AOM15376.1, AOM15377.1, AOM15378.1, AOM15379.1, AOM15380.1, AOM15381.1, AOM15382.1, AOM15383.1, AOM15384.1, AOM15385.1, lytA_2, Hol, AOM16210.1, AOM16211.1, AOM16212.1, AOM16213.1, AOM16214.1, AOM16215.1, AOM16216.1, AOM16217.1, tsh, AOM16219.1, AOM16220.1, AOM16221.1, AOM16222.1, AOM16223.1, Cps, AOM16226.1, TerL, TerS, AOM16229.1, McrA, AOM16231.1 -> Mostly uncharacterized, incl. Outer membrane, and Toxin activity
AOM15356.1, AOM15357.1, AOM15358.1, AOM15359.1, AOM15360.1, AOM15361.1, AOM17575.1, AOM15362.1, AOM15363.1, lytA_2, Hol, AOM16210.1, AOM16211.1, AOM16212.1, AOM16213.1, AOM16214.1, AOM16215.1, AOM16216.1, AOM16217.1, tsh, AOM16219.1, AOM16220.1, AOM16221.1, AOM16222.1, AOM16223.1, Cps, AOM16226.1, TerL, TerS, AOM16229.1, McrA, AOM16231.1 -> Mostly uncharacterized, incl. HNH nucleases, and Outer membrane
lytA_2, Hol, AOM16210.1, AOM16211.1, AOM16212.1, AOM16213.1, AOM16214.1, AOM16215.1, AOM16216.1, AOM16217.1, tsh, AOM16219.1, AOM16220.1, AOM16221.1, AOM16222.1, AOM16223.1, Cps, AOM16226.1, TerL, TerS, AOM16229.1, McrA, AOM16231.1 -> Mostly uncharacterized, incl. HNH nuclease, and Outer membrane
tsh, AOM16219.1, AOM16220.1, AOM16221.1, AOM16222.1, AOM16223.1, Cps, AOM16226.1, TerL, TerS, McrA -> Mostly uncharacterized, incl. HNH nuclease, and Outer membrane
tsh, AOM16219.1, AOM16220.1, AOM16221.1, AOM16222.1 -> Uncharacterized
Cps, AOM16226.1, TerL, TerS, McrA -> Mixed, incl. HNH nuclease, and Outer membrane
lytA_2, Hol, AOM16210.1, AOM16211.1, AOM16212.1 -> Mixed, incl. Phage uncharacterised protein (Phage_XkdX), and N-acetylmuramoyl-L-alanine amidase/PGRP domain superfamily
AOM15356.1, AOM15357.1, AOM15358.1, AOM15359.1, AOM15361.1 -> Uncharacterized
AOM15364.1, AOM15365.1, AOM15366.1, AOM15367.1, AOM15368.1, AOM15369.1, AOM15370.1, AOM15371.1, AOM15372.1, AOM15373.1, AOM15374.1, AOM15375.1, AOM15376.1, AOM15377.1, AOM15378.1, AOM15379.1, AOM15380.1, AOM15381.1, AOM15382.1, AOM15383.1, AOM15384.1, AOM15385.1 -> Mostly uncharacterized, incl. Outer membrane, and Toxin activity
AOM15376.1, AOM15377.1, AOM15378.1, AOM15379.1, AOM15380.1, AOM15381.1, AOM15382.1, AOM15383.1, AOM15384.1, AOM15385.1 -> Mixed, incl. Prophage endopeptidase tail, and Phage-related minor tail protein
AOM15376.1, AOM15377.1, AOM15378.1, AOM15379.1, AOM15380.1 -> Mixed, incl. Prophage endopeptidase tail, and Phage-related minor tail protein
AOM15364.1, AOM15365.1, AOM15366.1, AOM15367.1, AOM15368.1, AOM15369.1, AOM15370.1, AOM15371.1, AOM15372.1, AOM15373.1 -> Mixed, incl. Outer membrane, and Toxin activity
AOM15369.1, AOM15370.1, AOM15371.1, AOM15372.1, AOM15373.1 -> Uncharacterized
AOM14904.1, AOM14905.1, AOM15027.1, clpP, cdr_1, trxA_1, trxA, nfo_2, MdlA, MdlB, TrxB, sodA_1, TspO, clpE_1, arsC2, Gor, PpiB, nox, AOM15781.1, nth, ahpC, ahpF, napA, AOM15983.1, clpB, clpX_1, dnaJ, dnaK, grpE, hrcA_1, clpP_2, xthA, AOM16539.1, bsaA, AOM16617.1, cdr_2, CtsR, ClpC, AOM17031.1, AOM17642.1, gor, AOM17094.1, groES, groEL, AOM17478.1, AOM17554.1 -> Mixed, incl. Chaperone, and Cell redox homeostasis
AOM14904.1, AOM14905.1, AOM15027.1, clpP, cdr_1, trxA_1, trxA, TrxB, sodA_1, TspO, clpE_1, arsC2, Gor, PpiB, nox, AOM15781.1, ahpC, ahpF, AOM15983.1, clpB, clpX_1, dnaJ, dnaK, grpE, hrcA_1, clpP_2, AOM16539.1, bsaA, AOM16617.1, cdr_2, CtsR, ClpC, AOM17031.1, AOM17642.1, gor, AOM17094.1, groES, groEL, AOM17478.1, AOM17554.1 -> Mixed, incl. Chaperone, and Cell redox homeostasis
AOM17572.1, Rha, AOM15338.1, AOM15339.1, AOM15340.1, AOM17573.1, AOM15341.1, AOM15342.1, AOM15343.1, AOM15344.1, AOM15345.1, AOM15346.1, AOM15347.1, AOM15348.1, AOM15349.1, AOM15350.1, AOM15351.1, AOM15352.1, AOM15353.1, AOM17574.1, AOM15354.1, ArpU, AOM16234.1, AOM16235.1, yopX_2, AOM16237.1, AOM16238.1, AOM16239.1, AOM16240.1, AOM16241.1, AOM16242.1, AOM16243.1, AOM16244.1, AOM16245.1, AOM16246.1, AOM16247.1, AOM17608.1, ltrA, AOM17254.1 -> Mostly uncharacterized, incl. YopX protein, and Putative HNHc nuclease
AOM15338.1, AOM15339.1, AOM15340.1, AOM17573.1, AOM15342.1, AOM15343.1, AOM15344.1, AOM15345.1, AOM15346.1, AOM15347.1, AOM15348.1, AOM15349.1, AOM15350.1, AOM15351.1, AOM15352.1, AOM15353.1, AOM17574.1, AOM15354.1 -> Mostly uncharacterized, incl. YopX protein, and Putative HNHc nuclease
AOM15338.1, AOM15339.1, AOM15340.1, AOM17573.1, AOM15342.1 -> Mixed, incl. Putative HNHc nuclease
